A KEGG organism pathway
Organism: Leptothermofonsia sichuanensis (Prokaryotes > Bacteria > Cyanobacteriota > Leptothermofonsia)
Derived from the reference map by orthology, which does not show that the pathway is active here.

Genes:
- J5X98_23715: undecaprenyl/decaprenyl-phosphate alpha-N-acetylglucosaminyl 1-phosphate transferase [K02851; EC 2.7.8.33, 2.7.8.35]

This pathway is O-Antigen repeat unit biosynthesis - Leptothermofonsia sichuanensis.
KEGG pathway lsk00542
Class: Metabolism > Glycan biosynthesis and metabolism

O-antigen is a repetitive glycan polymer synthesized as the most variable part in the lipopolysaccharide (LPS) biosynthesis (map00541). Structural diversity of O-antigen repeat units results from genetic diversity as summarized here for completely sequenced Escherichia coli genomes, many of which are for pathogenic strains.
